One subsystem of Gut microbiome atlas model msp_0863, a genome-scale metabolic model of unclassified Lachnospiraceae (metagenomic species pangenome msp_0863): 10 reactions.
The model file names no subsystems; reactions are grouped by the subsystem or pathway that their identifiers have in BiGG, VMH, KEGG or MetaCyc, so a group may be only a fragment of its pathway.

reaction | equation | compartment | EC | gene rule | PMID
ATP:4-amino-5-hydroxymethyl-2-methylpyrimidine 5-phosphotransferase | ATP + Toxopyrimidine → ADP + 4-Amino-5-phosphomethyl-2-methylpyrimidine | cytosol | 2.7.1.49 | - | -
ATP:4-amino-2-methyl-5-phosphomethylpyrimidine phosphotransferase | ATP + 4-Amino-5-phosphomethyl-2-methylpyrimidine ⇌ ADP + 4-Amino-2-methyl-5-diphosphomethylpyrimidine | cytosol | 2.7.4.7 | - | -
2-Methyl-4-amino-5-hydroxymethylpyrimidine-diphosphate:4-methyl-5- | H+ + 4-Methyl-5--2-phosphoethyl-thiazole + 4-Amino-2-methyl-5-diphosphomethylpyrimidine ⇌ PPi + Thiamine phosphate | cytosol | 2.5.1.3 | - | -
thiamin phosphatase, extracellular | H2O + Thiamine phosphate → Phosphate + H+ + Thiamin | cytosol | 3.1.3.-, 3.1.3.2 | - | -
ATP:thiamin pyrophosphotransferase | ATP + Thiamin → AMP + TPP | cytosol | 2.7.6.2 | - | -
Thiamin diphosphate phosphohydrolase | H2O + TPP → Phosphate + H+ + Thiamine phosphate | cytosol | 3.6.1.15 | - | -
ATP:thiamin pyrophosphotransferase | ATP + TPP ⇌ ADP + Thiamin triphosphate | cytosol | 2.7.4.15, 2.7.6.2 | - | -
ATP:4-methyl-5-(2-hydroxyethyl)-thiazole 2-phosphotransferase | ATP + 4-Methyl-5--2-hydroxyethyl-thiazole → ADP + 4-Methyl-5--2-phosphoethyl-thiazole | cytosol | 2.7.1.50 | - | -
1-Deoxy-D-xylulose-5-phosphate pyruvate-lyase (carboxylating) | Pyruvate + H+ + Glyceraldehyde3-phosphate → CO2 + 1-deoxy-D-xylulose5-phosphate | cytosol | 2.2.1.7 | - | -
L-cysteine:[ThiI] sulfurtransferase | L-Cysteine + C15811 ⇌ L-Alanine + C15812 | cytosol | 2.8.1.7 | - | -

Subsystem: Thiamine metabolism